Organism: Halorhodospira halochloris. Proteins placed by automatic annotation (unreviewed entries).

Sub-pathway: 3-deoxy-D-manno-octulosonate from D-ribulose 5-phosphate
Step 2 of 3: 3-deoxy-8-phosphooctulonate synthase (EC 2.5.1.55). Genes: kdsA (HH1059_07830, A0A120MZR2)
  D-arabinose 5-phosphate + phosphoenolpyruvate + H2O = 3-deoxy-alpha-D-manno-2-octulosonate-8-phosphate + phosphate [RHEA:14053]

Pathway: 3-deoxy-D-manno-octulosonate biosynthesis (carbohydrate biosynthesis) in Halorhodospira halochloris.
